# External stimuli response > temperature > cold response > ICE-CBF cold acclimation transcriptional cascade > transcription factor (ICE1/2)

Organism: Digitaria exilis
Source: MapMan bin assignment (PLAZA 5.0)

Genes assigned to this bin (4):
Dexi5A01G0037510 Dexi5B01G0037390 Dexi8A01G0011030 Dexi8B01G0009950

Identifier: 26.4.3.4.1
Parent bin: External stimuli response > temperature > cold response > ICE-CBF cold acclimation transcriptional cascade
